One subsystem of EMBL GEMs Planctomicrobium piriforme DSM 26348, a genome-scale metabolic model of Planctomicrobium piriforme DSM 26348: 75 reactions and 61 genes.
The model file names no subsystems; reactions are grouped by the subsystem or pathway that their identifiers have in BiGG, VMH, KEGG or MetaCyc, so a group may be only a fragment of its pathway.

1. 2hh24dd hydratase
   H2O + 2-Hydroxyhepta-2-4-dienedioate → 2,4-Dihydroxyhept-2-enedioate  (cytosol)

2. 2,4-dihydroxyhept-2-ene-1,7-dioic acid aldolase, EC 4.1.2.52
   2,4-Dihydroxyhept-2-enedioate → Pyruvate + Succinic semialdehyde  (cytosol)
   Genes: WP_092052873.1 and WP_092056321.1

3. Methylisocitrate lyase, EC 4.1.3.30
   Methylisocitrate ⇌ Pyruvate + Succinate  (cytosol)
   Genes: WP_092053128.1

4. 5-dehydro-D-gluconate reductase, EC 1.1.1.69
   5-Dehydro-D-gluconate + H+ + NADPH ⇌ D-Gluconate + NADP+  (cytosol)
   Genes: WP_092052127.1

5. Arabinose-5-phosphate isomerase, EC 5.3.1.13
   D-Ribulose 5-phosphate ⇌ D-Arabinose 5-phosphate  (cytosol)
   Genes: WP_092048090.1

6. N-Acetylneuraminate lyase, EC 4.1.3.3
   N-Acetylneuraminate → N-Acetyl-D-mannosamine + Pyruvate  (cytosol)
   Genes: WP_092050931.1

7. N-acetyl-D-mannosamine kinase, EC 2.7.1.60
   N-Acetyl-D-mannosamine + ATP → N-Acetyl-D-mannosamine 6-phosphate + ADP + H+  (cytosol)

8. N-acetylmannosamine 6-phosphate epimerase, EC 5.1.3.9
   N-Acetyl-D-mannosamine 6-phosphate ⇌ N-Acetyl-D-glucosamine 6-phosphate  (cytosol)

9. Adenosine hydrolase, EC 3.2.2.8
   Adenosine + H2O → Adenine + D-Ribose  (cytosol)
   Genes: WP_092054834.1

10. Ribokinase, EC 2.7.1.15
   ATP + D-Ribose → ADP + H+ + Alpha-D-Ribose 5-phosphate  (cytosol)
   Genes: WP_092048448.1

11. Alcohol dehydrogenase (glycerol), EC 1.1.1.72
   D-Glyceraldehyde + H+ + NADH ⇌ Glycerol + NAD+  (cytosol)
   Genes: WP_092050169.1

12. Glycerol kinase, EC 2.7.1.30
   ATP + Glycerol → ADP + Glycerol 3-phosphate + H+  (cytosol)
   Genes: WP_092054899.1

13. Glycerol-3-phosphate dehydrogenase (NADP), EC 1.1.1.94
   Glycerol 3-phosphate + NADP+ ⇌ Dihydroxyacetone phosphate + H+ + NADPH  (cytosol)
   Genes: WP_092049377.1

14. Alkaline phosphatase, EC 3.1.3.2
   Dihydroxyacetone phosphate + H2O → Dihydroxyacetone + Phosphate  (cytosol)
   Genes: WP_092054826.1

15. Tagatose-bisphosphate aldolase, EC 4.1.2.40
   D-Tagatose 1,6-biphosphate ⇌ Dihydroxyacetone phosphate + Glyceraldehyde 3-phosphate  (cytosol)

16. Glycerol-3-phosphatase, EC 3.1.3.21
   Glycerol 3-phosphate + H2O → Glycerol + Phosphate  (cytosol)
   Genes: WP_092054569.1

17. Alcohol dehydrogenase (butanol), EC 1.1.1, 1.1.1.-
   NAD+ + Butanol ⇌ Butanal + H+ + NADH  (cytosol)
   Genes: WP_092050169.1

18. Aldehyde dehydrogenase (butanal, NAD)
   Butanal + H2O + NAD+ → Butyrate (n-C4:0) + 2 H+ + NADH  (cytosol)
   Genes: WP_092047381.1

19. Butyraldehyde:ferredoxin oxidoreductase
   Butanal + H2O + Ferredoxin (oxidized form 4:2) ⇌ Butyrate (n-C4:0) + 3 H+ + Ferredoxin (reduced form 4:2)  (cytosol)

20. Altronate hydrolase, EC 4.2.1.7
   D-Altronate → 2-Dehydro-3-deoxy-D-gluconate + H2O  (cytosol)
   Genes: WP_092050613.1

21. 2-dehydro-3-deoxygluconokinase, EC 2.7.1.45
   2-Dehydro-3-deoxy-D-gluconate + ATP → 2-Dehydro-3-deoxy-D-gluconate 6-phosphate + ADP + H+  (cytosol)

22. L-fucose isomerase, EC 5.3.1.3
   D Arabinose ⇌ D-Ribulose  (cytosol)
   Genes: WP_092050720.1

23. 3,5-cyclic-nucleotide phosphodiesterase
   H2O + Cyclic diguanosine monophosphate → H+ + 5-Phosphoguanylyl(3->5)guanosine  (cytosol)
   Genes: WP_092046927.1 or WP_092047597.1 or WP_092048078.1 or WP_092049426.1 or WP_092049814.1 or WP_092050149.1 or WP_092053349.1

24. Cytidine hydrolase, EC 3.2.2.8
   Cytidine + H2O → Cytosine + D-Ribose  (cytosol)
   Genes: WP_092054834.1

25. Beta-fructofuranosidase, EC 3.2.1.26
   H2O + Sucrose 6-phosphate → D-Fructose + D-Glucose 6-phosphate  (cytosol)
   Genes: WP_092054673.1

26. Hexokinase (D-fructose:ATP), EC 2.7.1.4
   ATP + D-Fructose → ADP + D-Fructose 6-phosphate + H+  (cytosol)
   Genes: WP_092046936.1 or WP_092051951.1

27. Mannose-6-phosphate isomerase, EC 5.3.1.8
   D-Mannose 6-phosphate ⇌ D-Fructose 6-phosphate  (cytosol)
   Genes: WP_092047413.1 or WP_092049194.1

28. Xylose isomerase, EC 5.3.1.5
   D-Glucose ⇌ D-Fructose  (cytosol)
   Genes: WP_092053577.1

29. Phosphoglucomutase, EC 5.4.2.5
   D-Glucose 1-phosphate ⇌ D-Glucose 6-phosphate  (cytosol)
   Genes: WP_092050183.1

30. Fructose-1-phosphate kinase, EC 2.7.1.56
   ATP + D-Fructose 1-phosphate → ADP + D-Fructose 1,6-bisphosphate + H+  (cytosol)
   Genes: WP_092052008.1

31. Glucosamine-6-phosphate deaminase, EC 3.5.99.6
   D-Glucosamine 6-phosphate + H2O → D-Fructose 6-phosphate + Ammonium  (cytosol)
   Genes: WP_092054765.1

32. D-galactose 1-phosphatase, EC 3.1.3.94
   Alpha-D-Galactose 1-phosphate + H2O → D-Galactose + Phosphate  (periplasm)
   Genes: WP_092051508.1

33. Galactarate dehydratase, EC 4.2.1.42
   D-Galactarate → 5-Dehydro-4-deoxy-D-glucarate + H2O  (cytosol)
   Genes: WP_092050613.1

34. 5-dehydro-4-deoxyglucarate aldolase, EC 4.1.2.20
   5-Dehydro-4-deoxy-D-glucarate → 2-Hydroxy-3-oxopropanoate + Pyruvate  (cytosol)
   Genes: WP_092052873.1

35. Hydroxypyruvate isomerase, EC 5.3.1.22
   Hydroxypyruvate ⇌ 2-Hydroxy-3-oxopropanoate  (cytosol)
   Genes: WP_092048362.1 or WP_092049089.1

36. A-galactosidase (melibiose), EC 3.2.1.22
   H2O + Melibiose → D-Galactose + D-Glucose  (cytosol)

37. Galactokinase, EC 2.7.1.6
   ATP + D-Galactose ⇌ ADP + Alpha-D-Galactose 1-phosphate + H+  (cytosol)

38. UDPglucose--hexose-1-phosphate uridylyltransferase, EC 2.7.7.12
   Alpha-D-Galactose 1-phosphate + UDPglucose ⇌ D-Glucose 1-phosphate + UDPgalactose  (cytosol)
   Genes: WP_092047867.1

39. UDPglucose 4-epimerase, EC 5.1.3.2
   UDPglucose ⇌ UDPgalactose  (cytosol)
   Genes: WP_092047468.1 or WP_092049305.1 or WP_092049934.1

40. Galactitol-1-phosphate dehydrogenase, EC 1.1.1.251, 1.1.1.
   Galactitol 1-phosphate + NAD+ ⇌ H+ + NADH + D-Tagatose 6-phosphate  (cytosol)

41. Phosphofructokinase, EC 2.7.1.56
   ATP + D-Tagatose 6-phosphate → ADP + H+ + D-Tagatose 1,6-biphosphate  (cytosol)
   Genes: WP_092057231.1

42. Glucuronate isomerase (D-galacturonate), EC 5.3.1.12
   D-Galacturonate ⇌ D-Tagaturonate  (cytosol)

43. Tagaturonate reductase, EC 1.1.1.58
   D-Altronate + NAD+ ⇌ H+ + NADH + D-Tagaturonate  (cytosol)

44. Hydroxypyruvate reductase (NADH), EC 1.1.1.81
   H+ + Hydroxypyruvate + NADH → (R)-Glycerate + NAD+  (cytosol)
   Genes: WP_092050437.1 or WP_092051780.1 or WP_092056746.1

45. Ketoinositol reductase
   Myo-Inositol + NADP+ ⇌ H+ + NADPH + 2-Inosose  (cytosol)
   Genes: WP_092047110.1 or WP_092055298.1

46. Lactaldehyde dehydrogenase, EC 1.2.1.22
   H2O + L-Lactaldehyde + NAD+ → 2 H+ + L-Lactate + NADH  (cytosol)
   Genes: WP_092047381.1 or WP_092049325.1

47. Lacaldehyde reductase (S-propane-1,2-diol forming), EC 1.1.1.77
   H+ + L-Lactaldehyde + NADH ⇌ (S)-Propane-1,2-diol + NAD+  (cytosol)
   Genes: WP_092052087.1

48. 2-methylcitrate synthase, EC 2.3.3.5
   H2O + Oxaloacetate + Propanoyl-CoA → 2-Methylcitrate + CoA + H+  (cytosol)
   Genes: WP_092050045.1 or WP_092053126.1

49. 2-methylcitrate dehydratase, EC 4.2.1.79
   2-Methylcitrate → Cis-2-Methylaconitate + H2O  (cytosol)
   Genes: WP_092053123.1

50. 2-methylisocitrate dehydratase, EC 4.2.1.99
   Cis-2-Methylaconitate + H2O ⇌ Methylisocitrate  (cytosol)
   Genes: WP_092048181.1

51. Phenylacetate-CoA ligase, EC 6.2.1.30
   ATP + CoA + Phenylacetic acid → AMP + Phenylacetyl-CoA + Diphosphate  (cytosol)
   Genes: WP_092048234.1

52. Phosphoglycolate phosphatase, EC 3.1.3.18
   2-Phosphoglycolate + H2O → Glycolate + Phosphate  (cytosol)
   Genes: WP_092049948.1

53. Phosphomannomutase, EC 5.4.2.8
   D-Mannose 1-phosphate ⇌ D-Mannose 6-phosphate  (cytosol)
   Genes: WP_092051723.1

54. Phosphopentomutase 2 (deoxyribose), EC 5.4.2.7
   2-Deoxy-D-ribose 1-phosphate ⇌ 2-Deoxy-D-ribose 5-phosphate  (cytosol)

55. Deoxyribose-phosphate aldolase, EC 4.1.2.4
   2-Deoxy-D-ribose 5-phosphate → Acetaldehyde + Glyceraldehyde 3-phosphate  (cytosol)
   Genes: WP_092052096.1

56. Aldehyde dehydrogenase (acetaldehyde, NAD), EC 1.2.1.5
   Acetaldehyde + H2O + NAD+ → Acetate + 2 H+ + NADH  (cytosol)
   Genes: WP_092047381.1

57. Phosphate acetyltransferase, EC 2.3.1.8
   Phosphate + Propanoyl-CoA → CoA + Propanoyl phosphate  (cytosol)

58. Propionate kinase, EC 2.7.2.15
   ADP + Propanoyl phosphate ⇌ ATP + Propionate (n-C3:0)  (cytosol)
   Genes: WP_092047685.1 or WP_092048259.1

59. Sucrose hydrolyzing enzyme, EC 3.2.1.48
   H2O + Sucrose → D-Fructose + D-Glucose  (cytosol)
   Genes: WP_092054673.1

60. Uridine hydrolase, EC 3.2.2.3
   H2O + Uridine → D-Ribose + Uracil  (cytosol)
   Genes: WP_092054834.1

61. Xylose isomerase, EC 5.3.1.5
   D-Xylose ⇌ D-Xylulose  (cytosol)
   Genes: WP_092053577.1

62. Xylulokinase, EC 2.7.1.17
   ATP + D-Xylulose → ADP + H+ + D-Xylulose 5-phosphate  (cytosol)
   Genes: WP_092049367.1

63. Amylomaltase (maltotriose), EC 2.4.1.25
   Maltose + Maltotriose → D-Glucose + Maltotetraose  (cytosol)

64. Amylomaltase (maltotetraose), EC 2.4.1.25
   Maltose + Maltotetraose → D-Glucose + Maltopentaose  (cytosol)

65. Amylomaltase (maltopentaose), EC 2.4.1.25
   Maltose + Maltopentaose → D-Glucose + Maltohexaose  (cytosol)

66. Amylomaltase (maltohexaose), EC 2.4.1.25
   Maltose + Maltohexaose → D-Glucose + Maltoheptaose  (cytosol)

67. Maltooligosyltrehalose synthase (maltoheptaose)
   Maltoheptaose → Maltopentaosyltrehalose  (cytosol)
   Genes: WP_092049359.1

68. Maltooligosyltrehalose trehalohydrolase (maltopentaosyltrehalose)
   H2O + Maltopentaosyltrehalose → Maltopentaose + Trehalose  (cytosol)
   Genes: WP_092049358.1

69. Maltooligosyltrehalose synthase (maltopentaose)
   Maltopentaose → Maltotriosyltrehalose  (cytosol)
   Genes: WP_092049359.1

70. Maltooligosyltrehalose trehalohydrolase (maltotriosyltrehalose)
   H2O + Maltotriosyltrehalose → Maltotriose + Trehalose  (cytosol)
   Genes: WP_092049358.1

71. Maltose trehalose isomerase, EC 5.4.99.16
   Trehalose ⇌ Maltose  (cytosol)
   Genes: WP_092048366.1

72. Maltooligosyltrehalose synthase (maltohexaose)
   Maltohexaose → Maltotetraosyltrehalose  (cytosol)
   Genes: WP_092049359.1

73. Maltooligosyltrehalose trehalohydrolase (maltotetraosyltrehalose)
   H2O + Maltotetraosyltrehalose → Maltotetraose + Trehalose  (cytosol)
   Genes: WP_092049358.1

74. Maltooligosyltrehalose synthase (maltotetraose)
   Maltotetraose → Maltosyltrehalose  (cytosol)
   Genes: WP_092049359.1

75. Maltooligosyltrehalose trehalohydrolase (maltosyltrehalose)
   H2O + Maltosyltrehalose → Maltose + Trehalose  (cytosol)
   Genes: WP_092049358.1

Genes: WP_092052127.1, WP_092048090.1, WP_092050931.1, WP_092054834.1, WP_092050169.1, WP_092047381.1, WP_092054826.1, WP_092050613.1, WP_092050720.1, WP_092046927.1, WP_092047597.1, WP_092048078.1, WP_092049426.1, WP_092049814.1, WP_092050149.1, WP_092053349.1, WP_092052873.1, WP_092056321.1, WP_092052096.1, WP_092054673.1, WP_092052008.1, WP_092049377.1, WP_092054569.1, WP_092054765.1, WP_092051508.1, WP_092054899.1, WP_092046936.1, WP_092051951.1, WP_092048362.1, WP_092049089.1, WP_092050437.1, WP_092051780.1, WP_092056746.1, WP_092047110.1, WP_092055298.1, WP_092049325.1, WP_092052087.1, WP_092047413.1, WP_092049194.1, WP_092053123.1, WP_092053128.1, WP_092050045.1, WP_092053126.1, WP_092048181.1, WP_092049358.1, WP_092049359.1, WP_092048366.1, WP_092048234.1, WP_092057231.1, WP_092049948.1, WP_092050183.1, WP_092051723.1, WP_092047685.1, WP_092048259.1, WP_092048448.1, WP_092047468.1, WP_092049305.1, WP_092049934.1, WP_092047867.1, WP_092053577.1, WP_092049367.1

Subsystem: Alternate Carbon Metabolism